Organism: Aerococcus suis. Proteins placed by automatic annotation (unreviewed entries).

Sub-pathway: D-ribose 5-phosphate from D-ribulose 5-phosphate (non-oxidative stage)
Step 1 of 1: ribose-5-phosphate isomerase (EC 5.3.1.6). Genes: rpiA (SAMN04487984_0234, A0A1W1Y3C8)
  aldehydo-D-ribose 5-phosphate = D-ribulose 5-phosphate [RHEA:14657]

Sub-pathway: D-ribulose 5-phosphate from D-glucose 6-phosphate (oxidative stage)
Step 1 of 3: glucose-6-phosphate dehydrogenase (NADP(+)) (EC 1.1.1.49); glucose-6-phosphate dehydrogenase [NAD(P)(+)] (EC 1.1.1.363). Genes: zwf (SAMN04487984_0123, A0A1W1Y297)
  D-glucose 6-phosphate + NADP(+) = 6-phospho-D-glucono-1,5-lactone + NADPH + H(+) [RHEA:15841]
Step 3 of 3: phosphogluconate dehydrogenase (NADP(+)-dependent, decarboxylating) (EC 1.1.1.44). Genes: SAMN04487984_0794 (A0A1W1YLC2)
  6-phospho-D-gluconate + NADP(+) = D-ribulose 5-phosphate + CO2 + NADPH [RHEA:10116]

Pathway: pentose phosphate pathway (carbohydrate degradation) in Aerococcus suis.
